TCA cycle in Nitratireductor indicus C115
Subsystem of EMBL GEMs Nitratireductor indicus C115, a genome-scale metabolic model of Nitratireductor indicus C115. It holds 3 reactions and 5 genes.
The model file names no subsystems; reactions are grouped by the subsystem or pathway that their identifiers have in BiGG, VMH, KEGG or MetaCyc, so a group may be only a fragment of its pathway.

- ATP + Bicarbonate + Pyruvate → ADP + H+ + Oxaloacetate + Phosphate in the cytosol. Pyruvate carboxylase (EC 6.4.1.1), encoded by WP_009450823.1.
- Nicotinamide adenine dinucleotide + Dihydrolipoamide → H+ + Nicotinamide adenine dinucleotide - reduced + Lipoamide in the cytosol. Pyruvate dehydrogenase (dihydrolipoamide dehydrogenase) reversible (EC 1.8.1.4), encoded by WP_009449443.1 or WP_009450584.1 or WP_009450848.1.
- 2-Oxoglutarate + H+ + Lipoamide ⇌ CO2 + S Succinyldihydrolipoamide in the cytosol. Oxoglutarate dehydrogenase (lipoamide) (EC 1.2.4.2), encoded by WP_009450852.1.

Genes: WP_009450852.1, WP_009450823.1, WP_009449443.1, WP_009450584.1, WP_009450848.1